2-dehydro-3-deoxy-D-gluconate degradation in Buttiauxella brennerae ATCC 51605

Class: Carbohydrate acid metabolism. Proteins placed by automatic annotation (unreviewed entries).

Sub-pathway: D-glyceraldehyde 3-phosphate and pyruvate from 2-dehydro-3-deoxy-D-gluconate
Step 2 of 2: 2-dehydro-3-deoxy-phosphogluconate aldolase (EC 4.1.2.14); 2-dehydro-3-deoxy-phosphogluconate/2-dehydro-3-deoxy-6-phosphogalactonate aldolase (EC 4.1.2.55); (4S)-4-hydroxy-2-oxoglutarate aldolase (EC 4.1.3.42). Genes: M975_2034 (A0A1B7IQW8)
  2-dehydro-3-deoxy-6-phospho-D-gluconate = D-glyceraldehyde 3-phosphate + pyruvate [RHEA:17089]
  (4S)-4-hydroxy-2-oxoglutarate = glyoxylate + pyruvate [RHEA:35639]
